Pathway: Adherens junction - Macaca mulatta (rhesus monkey)
KEGG pathway mcc04520
Organism: Macaca mulatta (rhesus monkey) (Eukaryotes > Animals > Mammals > Primates)
Derived from the reference map by orthology, which does not show that the pathway is active here.
Class: Cellular Processes > Cellular community - eukaryotes

Cell-cell adherens junctions (AJs), the most common type of intercellular adhesions, are important for maintaining tissue architecture and cell polarity and can limit cell movement and proliferation. At AJs, E-cadherin serves as an essential cell adhesion molecules (CAMs). The cytoplasmic tail binds beta-catenin, which in turn binds alpha-catenin. Alpha-catenin is associated with F-actin bundles directly and indirectly. The integrity of the cadherin-catenin complex is negatively regulated by phosphorylation of beta-catenin by receptor tyrosine kinases (RTKs) and cytoplasmic tyrosine kinases (Fer, Fyn, Yes, and Src), which leads to dissociation of the cadherin-catenin complex. Integrity of this complex is positively regulated by beta -catenin phosphorylation by casein kinase II, and dephosphorylation by protein tyrosine phosphatases. Changes in the phosphorylation state of beta-catenin affect cell-cell adhesion, cell migration and the level of signaling beta-catenin. Wnt signaling acts as a positive regulator of beta-catenin by inhibiting beta-catenin degradation, which stabilizes beta-catenin, and causes its accumulation. Cadherin may acts as a negative regulator of signaling beta-catenin as it binds beta-catenin at the cell surface and thereby sequesters it from the nucleus. Nectins also function as CAMs at AJs, but are more highly concentrated at AJs than E-cadherin. Nectins transduce signals through Cdc42 and Rac, which reorganize the actin cytoskeleton, regulate the formation of AJs, and strengthen cell-cell adhesion.

Interactions and regulation (reference wiring, genes placed by orthology):
NECTIN1 group (NECTIN1, NECTIN2, NECTIN3, NECTIN4) binds NECTIN1 group.
NECTIN1 group activates PARD3.
NECTIN1 group acts indirectly on SRC.
SRC activates FARP2 by phosphorylation.
SRC acts indirectly on RAC1/RAC2/RAC3.
FARP2 activates CDC42.
CDC42 activates WASL, WAS and IQGAP1.
CDC42 acts indirectly on RAC1/RAC2/RAC3.
WASL activates ACTB/ACTG1/705671 [ACTB_G1].
ACTB/ACTG1/705671 [ACTB_G1] binds ACTN4/ACTN1, VCL, TJP1 and CTNNA1/CTNNA3/CTNNA2.
ACTN4/ACTN1 binds LMO7 and SSX2IP.
LMO7 binds AFDN.
AFDN binds NECTIN1 group.
AFDN activates ACTB/ACTG1/705671 [ACTB_G1].
SSX2IP binds AFDN.
CTNNA1/CTNNA3/CTNNA2 binds ACTN4/ACTN1, VCL and CTNNB1.
VCL binds SORBS1.
SORBS1 binds AFDN.
WAS activates ACTB/ACTG1/705671 [ACTB_G1].
IQGAP1 activates ACTB/ACTG1/705671 [ACTB_G1].
RAC1/RAC2/RAC3 activates IQGAP1 and the complex of WASF2/WASF1/WASF3 + BAIAP2.
The complex of WASF2/WASF1/WASF3 + BAIAP2 activates ACTB/ACTG1/705671 [ACTB_G1].
CTNND1 activates RAC1 group (RAC1, CDC42, RAC2, RAC3).
RAC1 group inhibits IQGAP1.
ACP1 activates CTNNB1 by dephosphorylation.
PTPRM activates CTNNB1 and CTNND1 by dephosphorylation.
CDH1 binds CDH1 and CTNNB1.
CSNK2A2/CSNK2A1/CSNK2B activates CTNNB1 by phosphorylation.
RHOA activates ACTB/ACTG1/705671 [ACTB_G1].
PTPRB activates CTNNB1 by dephosphorylation.
PTPRF activates CTNNB1 by dephosphorylation.
PTPN1 activates CTNNB1 by dephosphorylation.
PTPN6 activates CTNND1 by dephosphorylation.
PTPRJ activates CTNND1 by dephosphorylation.
CTNND1 inhibits RHOA.
TCF7 group (TCF7, TCF7L1, TCF7L2, LEF1) binds CTNNB1.
IGF1R inhibits CTNNB1 by phosphorylation.
CTNNB1 activates CTNNB1.
CDH1 dissociates from CDH1 and CTNNB1.
IQGAP1 inhibits CTNNB1.
SRC inhibits CTNNB1 by phosphorylation.
YES1 inhibits CTNND1 by phosphorylation.
YES1 activates FYN and FER by phosphorylation.
FER inhibits CTNNB1 and CTNND1 by phosphorylation.
FYN inhibits CTNNB1 and CTNND1 by phosphorylation.
CTNNA1/CTNNA3/CTNNA2 dissociates from CTNNB1 and ACTB/ACTG1/705671 [ACTB_G1].
CTNNA1/CTNNA3/CTNNA2 binds TJP1 and AFDN.
ACTB/ACTG1/705671 [ACTB_G1] binds AFDN.
CDH5 binds CDH5.
CDH5 binds CTNNB1.
CTNNB1 binds CCM2.
CCM2 binds PDCD10 and SMURF2/SMURF1.
SMURF2/SMURF1 inhibits RHOA by ubiquitination.
RHOA activates ROCK1/ROCK2.
ROCK1/ROCK2 activates MYL2 group (MYL2, MYL5, MYL7, MYL9, MYL10, MYL12B, MYL12A, MYL11) by phosphorylation.
MET inhibits CTNND1 and CTNNB1 by phosphorylation.
EGFR/ERBB2 inhibits CTNND1 and CTNNB1 by phosphorylation.
EGFR/ERBB2 acts indirectly on MAPK1/MAPK3.
MAPK1/MAPK3 acts indirectly on SNAI2.
FGFR1 acts indirectly on SNAI1.
TGFBR2/TGFBR1/114675335 [TGFBR2] acts indirectly on SNAI1 and the complex of SMAD4 + SMAD3.
HEG1 binds KRIT1.
KRIT1 binds CCM2 and RAP1A/RAP1B/693750 [RAP1B].
RAP1A/RAP1B/693750 [RAP1B] binds RADIL.
ARHGAP29 inhibits RHOA.
MAP3K7 activates NLK by phosphorylation.

Genes:
SORBS1 (100424331): sorbin and SH3 domain-containing protein 1 isoform X1 [K06086]
HEG1 (100424707): protein HEG homolog 1 isoform X1 [K24472]
BAIAP2 (100428388): brain-specific angiogenesis inhibitor 1-associated protein 2 isoform X1 [K05627]
MYL10 (106997584): myosin regulatory light chain 10 isoform X3 [K12756]
114675335: LOW QUALITY PROTEIN: TGF-beta receptor type-2-like [K04388; EC 2.7.11.30]
FYN (574214): tyrosine-protein kinase Fyn isoform X1 [K05703; EC 2.7.10.2]
CTNNB1 (574265): catenin beta-1 [K02105]
ACTB (574285): actin, cytoplasmic 1 [K05692]
CTNNA1 (574385): catenin alpha-1 [K05691]
EGFR (613027): epidermal growth factor receptor isoform X1 [K04361; EC 2.7.10.1]
NLK (677693): serine/threonine-protein kinase NLK isoform X1 [K04468; EC 2.7.11.24]
CDH5 (693297): cadherin-5 [K06533]
AFDN (693560): afadin isoform X1 [K05702]
ACTN4 (693666): alpha-actinin-4 [K05699]
693750: LOW QUALITY PROTEIN: ras-related protein Rap-1b [K07836]
TCF7L1 (694560): transcription factor 7-like 1 isoform X2 [K04490]
MYL12B (694957): myosin regulatory light chain 12B [K12757]
MYL12A (695077): myosin, light chain 12A, regulatory, non-sarcomeric isoform X1 [K12757]
LEF1 (695776): lymphoid enhancer-binding factor 1 isoform X3 [K04492]
CTNNA3 (696040): catenin alpha-3 [K05691]
WASL (696556): neural Wiskott-Aldrich syndrome protein [K23612]
RAC2 (696709): ras-related C3 botulinum toxin substrate 2 [K07860]
YES1 (697099): tyrosine-protein kinase Yes [K05705; EC 2.7.10.2]
ERBB2 (697573): receptor tyrosine-protein kinase erbB-2 isoform X1 [K05083; EC 2.7.10.1]
LMO7 (697648): LIM domain only protein 7 isoform X1 [K06084]
MYL5 (697765): myosin light chain 5 isoform X1 [K12753]
ROCK1 (698223): rho-associated protein kinase 1 [K04514; EC 2.7.11.39]
MAPK1 (698569): mitogen-activated protein kinase 1 [K04371; EC 2.7.11.24]
WASF1 (699042): wiskott-Aldrich syndrome protein family member 1 isoform X1 [K05753]
PDCD10 (699597): programmed cell death protein 10 [K18269]
FGFR1 (700126): fibroblast growth factor receptor 1 precursor [K04362; EC 2.7.10.1]
RADIL (700979): ras-associating and dilute domain-containing protein [K26418]
SRC (701057): proto-oncogene tyrosine-protein kinase Src [K05704; EC 2.7.10.2]
PTPRF (701160): receptor-type tyrosine-protein phosphatase F isoform X1 [K05695; EC 3.1.3.48]
FARP2 (701179): FERM, ARHGEF and pleckstrin domain-containing protein 2 isoform X1 [K06082]
TCF7L2 (701759): transcription factor 7-like 2 isoform X9 [K04491]
SMAD4 (701803): mothers against decapentaplegic homolog 4 [K04501]
PTPN1 (702016): tyrosine-protein phosphatase non-receptor type 1 [K05696; EC 3.1.3.48]
SNAI1 (702353): zinc finger protein SNAI1 [K05707]
KRIT1 (702623): krev interaction trapped protein 1 [K17705]
TGFBR2 (703088): TGF-beta receptor type-2 precursor [K04388; EC 2.7.11.30]
MAP3K7 (703101): mitogen-activated protein kinase kinase kinase 7 isoform X1 [K04427; EC 2.7.11.25]
CTNND1 (704212): catenin delta-1 [K05690]
CREBBP (704331): CREB-binding protein [K04498; EC 2.3.1.48]
CDH1 (704387): cadherin-1 [K05689]
RAP1A (704404): ras-related protein Rap-1A [K04353]
MET (704562): hepatocyte growth factor receptor precursor [K05099; EC 2.7.10.1]
CCM2 (705037): cerebral cavernous malformations 2 protein [K26416]
705671: actin, cytoplasmic 2-like [K05692]
INSR (706009): LOW QUALITY PROTEIN: insulin receptor [K04527; EC 2.7.10.1]
EP300 (706258): histone acetyltransferase p300 [K04498; EC 2.3.1.48]
RHOA (706455): transforming protein RhoA [K04513]
PARD3 (706472): partitioning defective 3 homolog isoform X1 [K04237]
NECTIN3 (706731): nectin-3 isoform X2 [K06592]
MYL7 (707293): myosin regulatory light chain 2, atrial isoform [K12754]
CDC42 (707637): cell division control protein 42 homolog [K04393]
IGF1R (708227): insulin-like growth factor 1 receptor precursor [K05087; EC 2.7.10.1]
ROCK2 (708444): rho-associated protein kinase 2 [K04514, K17388; EC 2.7.11.39, 2.7.11.39]
ARHGAP29 (708896): rho GTPase-activating protein 29 isoform X1 [K20644]
MAPK3 (708938): mitogen-activated protein kinase 3 isoform X1 [K04371; EC 2.7.11.24]
SNAI2 (708962): zinc finger protein SNAI2 [K05706]
IQGAP1 (709283): ras GTPase-activating-like protein IQGAP1 [K16848]
MYL9 (709784): myosin regulatory light polypeptide 9 [K12755]
WASF3 (709849): wiskott-Aldrich syndrome protein family member 3 [K06083]
NECTIN1 (710072): nectin-1 [K06081]
TCF7 (710234): transcription factor 7 isoform X3 [K02620]
PTPRJ (710347): receptor-type tyrosine-protein phosphatase eta [K05698; EC 3.1.3.48]
SSX2IP (710730): afadin- and alpha-actinin-binding protein [K06085]
FER (711220): tyrosine-protein kinase Fer isoform X1 [K08889; EC 2.7.10.2]
SMAD3 (711355): mothers against decapentaplegic homolog 3 [K23605]
MYL11 (711778): myosin regulatory light chain 2, skeletal muscle isoform [K12758]
MYL2 (711937): myosin regulatory light chain 2, ventricular/cardiac muscle isoform [K10351]
ACTN1 (711994): alpha-actinin-1 isoform X1 [K05699]
CTNNA2 (712135): catenin alpha-2 [K05691]
CSNK2A2 (712455): casein kinase II subunit alpha' isoform X1 [K03097; EC 2.7.11.1]
NECTIN2 (713229): nectin-2 precursor [K06531]
ACTG1 (713687): actin, cytoplasmic 2 [K05692]
PTPN6 (714374): tyrosine-protein phosphatase non-receptor type 6 isoform X1 [K05697; EC 3.1.3.48]
WAS (714474): wiskott-Aldrich syndrome protein isoform X1 [K05747]
CSNK2A1 (714841): casein kinase II subunit alpha [K03097; EC 2.7.11.1]
TGFBR1 (714952): TGF-beta receptor type-1 isoform X2 [K04674; EC 2.7.11.30]
CSNK2B (715807): casein kinase II subunit beta [K03115]
WASF2 (716082): wiskott-Aldrich syndrome protein family member 2 [K05748]
RAC1 (717755): ras-related C3 botulinum toxin substrate 1 isoform X1 [K04392]
SMURF2 (717902): E3 ubiquitin-protein ligase SMURF2 isoform X1 [K04678; EC 2.3.2.26]
RAP1B (718171): ras-related protein Rap-1b [K07836]
PTPRB (718564): receptor-type tyrosine-protein phosphatase beta isoform X1 [K05694; EC 3.1.3.48]
SMURF1 (718616): E3 ubiquitin-protein ligase SMURF1 [K04678; EC 2.3.2.26]
RAC3 (719305): ras-related C3 botulinum toxin substrate 3 isoform X1 [K07861]
NECTIN4 (719843): nectin-4 isoform X1 [K06593]
TJP1 (720550): tight junction protein ZO-1 isoform X6 [K05701]
ACP1 (721397): low molecular weight phosphotyrosine protein phosphatase isoform X1 [K14394; EC 3.1.3.2, 3.1.3.48]
VCL (721921): vinculin isoform X1 [K05700]
PTPRM (722426): receptor-type tyrosine-protein phosphatase mu isoform X1 [K05693; EC 3.1.3.48]

Related pathways:
MAPK signaling pathway; Cytokine-cytokine receptor interaction; Wnt signaling pathway; TGF-beta signaling pathway; Tight junction; Regulation of actin cytoskeleton

References:
Nelson WJ and Nusse R. Convergence of Wnt, beta-catenin, and cadherin pathways. Science 303:1483-7 (2004) doi:10.1126/science.1094291
Potter E et al. The cadherin-catenin system: implications for growth and differentiation of endocrine tissues. Endocr Rev 20:207-39 (1999) doi:10.1210/edrv.20.2.0362
Beavon IR. The E-cadherin-catenin complex in tumour metastasis: structure, function and regulation. Eur J Cancer 36:1607-20 (2000) doi:10.1016/S0959-8049(00)00158-1
Reynolds AB and Roczniak-Ferguson A. Emerging roles for p120-catenin in cell adhesion and cancer. Oncogene 23:7947-56 (2004) doi:10.1038/sj.onc.1208161
Angst BD et al. The cadherin superfamily: diversity in form and function. J Cell Sci 114:629-41 (2001)
Lilien J et al. Turn-off, drop-out: functional state switching of cadherins. Dev Dyn 224:18-29 (2002) doi:10.1002/dvdy.10087
Piedra J et al. p120 Catenin-associated Fer and Fyn tyrosine kinases regulate beta-catenin Tyr-142 phosphorylation and beta-catenin-alpha-catenin Interaction. Mol Cell Biol 23:2287-97 (2003) doi:10.1128/MCB.23.7.2287-2297.2003
Conacci-Sorrell M et al. Autoregulation of E-cadherin expression by cadherin-cadherin interactions: the roles of beta-catenin signaling, Slug, and MAPK. J Cell Biol 163:847-57 (2003) doi:10.1083/jcb.200308162
Ciruna B and Rossant J. FGF signaling regulates mesoderm cell fate specification and morphogenetic movement at the primitive streak. Dev Cell 1:37-49 (2001) doi:10.1016/S1534-5807(01)00017-X
Peinado H et al. Transforming growth factor beta-1 induces snail transcription factor in epithelial cell lines: mechanisms for epithelial mesenchymal transitions. J Biol Chem 278:21113-23 (2003) doi:10.1074/jbc.M211304200
Labbe E et al. Association of Smads with lymphoid enhancer binding factor 1/T cell-specific factor mediates cooperative signaling by the transforming growth factor-beta and wnt pathways. Proc Natl Acad Sci U S A 97:8358-63 (2000) doi:10.1073/pnas.150152697
Nakanishi H and Takai Y. Roles of nectins in cell adhesion, migration and polarization. Biol Chem 385:885-92 (2004) doi:10.1515/BC.2004.116
Irie K et al. Roles and modes of action of nectins in cell-cell adhesion. Semin Cell Dev Biol 15:643-56 (2004) doi:10.1016/j.semcdb.2004.09.002
